Krt18
Organism: Rattus norvegicus (translated from human by orthology)
Identifier: Q5BJY9
Protein name: Keratin, type I cytoskeletal 18

Regulation collected from pathway and interaction resources:
Cdk1 (Cyclin-dependent kinase 1) activates Krt18 [HPRD, HPRD-phos, PhosphoPoint, PhosphoSite, SIGNOR, Sparser, dbPTM, iPTMnet, phosphoELM; PMID 15368451, 18669648, 19007248, 19415658, 20068231, 9524113, 16083285, 10623656]
Prkce acts on Krt18 [BEL-Large-Corpus, HINT, HPRD, HPRD-phos, PhosphoPoint, PhosphoSite, SIGNOR, iPTMnet, phosphoELM; PMID 1374067, 15368451, 7523419, 17924679, 18669648, 19007248, 20068231, 15212693]
Rps6ka3 acts on Krt18 [HINT, HPRD, HPRD-phos, PhosphoPoint, PhosphoSite, SIGNOR, Sparser, iPTMnet, phosphoELM; PMID 1374067, 7523419, 17924679, 18669648, 19007248, 20068231, 15368451, 23936765]
Camk2a acts on Krt18 [HINT, HPRD, HPRD-phos, PhosphoPoint, PhosphoSite, SIGNOR, iPTMnet, phosphoELM; PMID 1374067, 7523419, 17924679, 18669648, 19007248, 20068231, 15368451]
Camk2g acts on Krt18 [PhosphoPoint, PhosphoSite, dbPTM; PMID 1374067, 15368451, 7523419, 16424149, 17924679, 18669648, 19007248]
Prkca acts on Krt18 [HINT, HPRD, HPRD-phos, PhosphoPoint, PhosphoSite, SIGNOR, iPTMnet, phosphoELM; PMID 1374067, 7523419, 17924679, 18669648, 19007248, 20068231, 15368451]
Camk4 (Calcium/calmodulin-dependent protein kinase type IV) acts on Krt18 [PhosphoNetworks, dbPTM; PMID 15368451, 16424149, 17924679, 18669648, 19007248, 7523419]
Casp3 (Caspase-3) activates Krt18 [HINT, HPRD, SPIKE, Wang; PMID 11356849, 12235123, 9298992, 16189514]
A6IKR9 acts on Krt18 [PhosphoPoint, PhosphoSite; PMID 1374067, 15368451, 7523419]
Camk1 (Calcium/calmodulin-dependent protein kinase type 1) acts on Krt18 [HPRD, PhosphoPoint, PhosphoSite, SIGNOR, iPTMnet, phosphoELM; PMID 1374067, 15368451, 7523419]
Rps6kb2 acts on Krt18 [HPRD, PhosphoNetworks, PhosphoPoint, PhosphoSite, iPTMnet, phosphoELM; PMID 1374067, 15368451, 7523419]
A6JJR8 acts on Krt18 [HPRD, PhosphoPoint, SPIKE; PMID 11788583, 16189514]
A0A0G2JSI8 activates Krt18 [SPIKE; PMID 17721441]
Casp6 activates Krt18 [HPRD, Wang; PMID 9298992]
Egfr acts on Krt18 [CancerCellMap, HPRD, NetPath, PhosphoPoint, Wang; PMID 12577067]
Raf1 acts on Krt18 [HPRD, PhosphoPoint, SPIKE; PMID 15314064]
Rara acts on Krt18 [SPIKE; PMID 7667273]
Signalling regulators without a cited paper, each activates Krt18: A6I681 [Cui2007, Wang]
Signalling regulators without a cited paper, each acts on Krt18: Mapkapk2 [HPRD, PhosphoSite, iPTMnet, phosphoELM]; Prkcb, Prkcd, Prkcg [HPRD, PhosphoSite, phosphoELM]
Sp1 (Transcription factor Sp1) induces transcription of Krt18 [DoRothEA-A, ExTRI, GEREDB, HTRI, HTRIdb, ReMap, RegNetwork, TRED, TRRUST, DoRothEA confidence A; PMID 10094831, 7537848]
A0A0G2JSI8 induces transcription of Krt18 [DoRothEA-reviews, TFactS, DoRothEA confidence A; PMID 11867260]
A6HJD2 induces transcription of Krt18 [TRRUST; PMID 15831101]
Ctbp1 represses transcription of Krt18 [TRRUST; PMID 15831101]
E2f4 regulates transcription of Krt18 [HTRIdb; PMID 17531812]
Transcription factors without a cited paper, each regulates transcription of Krt18: Esr1 [ENCODE-proximal, KEGG, PAZAR, ReMap, DoRothEA confidence A]
Phosphorylation at Ser35 by Cdk1 [HPRD, KEA, PhosphoSite, SIGNOR, Sparser, dbPTM, phosphoELM; PMID 15368451, 18669648, 19007248, 19415658, 20068231, 9524113, 16083285, 10623656]
Binding partners, no direction known: A0A0G2K2B8 [HINT, HPRD; PMID 36931259, 9524113]; A0A8I5ZSP3 [HPRD, SPIKE; PMID 9524113, 16189514]; A0A8I5ZT18 [HPRD, IntAct, Lit-BM-17, SPIKE; PMID 10954706, 16189514]; A0A8I6GBI7 [HPRD, Lit-BM-17; PMID 10022517]; A0A8I6GI01 [Cui2007, NetPath, Wang; PMID 12577067]; A6I2C5 [Cui2007, Wang]; A6J6G1 [HPRD, NetPath, SPIKE; PMID 12577067, 17145710]; A6JAA8 [HPRD, SPIKE; PMID 12473120, 16189514]; A6JZ71 [Cui2007, Wang]; Cbl [DIP, HPRD; PMID 9367879]; Dedd [HPRD, SPIKE; PMID 12235123, 16189514]; Dnajb6-ps10 [HPRD, IntAct, Lit-BM-17, SPIKE; PMID 10954706, 16189514]; Dsp [DIP, HINT; PMID 9261168, 35271311]; Exoc8 [HPRD, SPIKE; PMID 16189514]; Golga2 [HINT, IntAct; PMID 25910212, 25416956, 31515488]; Grb2 [DOMINO, NetPath, SPIKE, Wang; PMID 12577067, 17145710]; Hgs [HINT, HPRD, HuRI, IntAct, SPIKE; PMID 25910212, 26871637, 16189514, 32296183, 16713569]; Ikbkg [InnateDB, Lit-BM-17; PMID 21988832]; Krt5 [BioGRID, HINT, HPRD; PMID 9786957, 36949045]; Krt6a [HuRI, IntAct; PMID 30021884, 32296183]; Krt6a [HuRI, IntAct; PMID 30021884, 32296183]; Krt8 [DIP, HINT, HPRD, HuRI, IntAct, Lit-BM-17, SPIKE; PMID 8576158, 10852826, 10954706, 11684708, 15731013, 9630597, 14756564, 21988832, 30021884, 32296183, 17145710]; LOC102553726 [HuRI, IntAct; PMID 30021884, 32296183]; LOC120093742 [HuRI, IntAct; PMID 30021884, 32296183]; Ldoc1 [HPRD, SPIKE; PMID 16189514]; Nme7 [HPRD, HuRI, IntAct, SPIKE; PMID 16189514, 32296183]; Pias2 [Cui2007, Wang]; Pik3cd [Cui2007, Wang]; Pik3r2 [Cui2007, Wang]; Pnn [HPRD, Lit-BM-17; PMID 10809736]
Binding partners, no direction known: Ptpn5 [Cui2007, Wang]; Ptpn6 [Cui2007, Wang]; Stat5b [Cui2007, Wang]; Tcf7l2 [Cui2007, Wang]; Tchp [HINT, HPRD; PMID 15731013, 15731014]; Tsg101 [HuRI, IntAct; PMID 19549727, 32296183]; Tubg1 [HPRD, MPPI; PMID 10444072]; Tubgcp4 [HPRD, SPIKE; PMID 16189514]; Ywhab [HPRD, SPIKE; PMID 9524113, 16189514]; Ywhag [HINT, HPRD, IntAct, SPIKE; PMID 35271311, 36931259, 9524113, 20936779, 16189514]; Ywhaq [BioGRID, HINT, Lit-BM-17; PMID 9524113, 10954706, 36931259, 20618440]; Ywhaz [HINT, HPRD, IntAct, SPIKE; PMID 15314064, 19357195, 11917136, 9524113]